A KEGG organism pathway
Organism: Neopusillimonas aromaticivorans (Prokaryotes > Bacteria > Betaproteobacteria > Neopusillimonas)
Genes are placed on KEGG's reference pathway by orthology. The organism may not use every step.
Only part of this genome's gene assignments is listed here.

[Reaction sequence 1]
(1) Octanoyl-[acp] => [Lipoyl-carrier protein E2]-N6-octanoyl-L-lysine. Octanoyl-[acp] + Lipoyl-carrier protein E2 <=> [Lipoyl-carrier protein E2]-N6-octanoyl-L-lysine + Acyl-carrier protein (R12427, EC 2.3.1.181). Catalysed by lipoyl(octanoyl) transferase: lipB (N7E01_10365).
(2) [Lipoyl-carrier protein E2]-N6-octanoyl-L-lysine => Enzyme N6-(dihydrolipoyl)lysine. [Lipoyl-carrier protein E2]-N6-octanoyl-L-lysine + [Fe-S] cluster scaffold protein carrying a [4Fe-4S]2+ cluster + 2 S-Adenosyl-L-methionine + 2 Reduced [2Fe-2S] ferredoxin + 8 H+ <=> Enzyme N6-(dihydrolipoyl)lysine + [Fe-S] cluster scaffold protein + 2 Hydrogen sulfide + 4 Fe2+ + 2 L-Methionine + 2 5'-Deoxyadenosine + 2 Oxidized [2Fe-2S] ferredoxin (R12423, EC 2.8.1.8). Catalysed by lipoyl synthase: lipA (N7E01_10370).
(3) From the substrate of step 1: Octanoyl-[acp] => [Glycine cleavage system H]-N6-octanoyl-L-lysine. Octanoyl-[acp] + Glycine cleavage system H <=> [Glycine cleavage system H]-N6-octanoyl-L-lysine + Acyl-carrier protein (R12428, EC 2.3.1.181). Catalysed by lipoyl(octanoyl) transferase: lipB.
(4) [Glycine cleavage system H]-N6-octanoyl-L-lysine => Dihydrolipoylprotein. [Glycine cleavage system H]-N6-octanoyl-L-lysine + [Fe-S] cluster scaffold protein carrying a [4Fe-4S]2+ cluster + 2 S-Adenosyl-L-methionine + 2 Reduced [2Fe-2S] ferredoxin + 8 H+ <=> Dihydrolipoylprotein + [Fe-S] cluster scaffold protein + 2 Hydrogen sulfide + 4 Fe2+ + 2 L-Methionine + 2 5'-Deoxyadenosine + 2 Oxidized [2Fe-2S] ferredoxin (R12424, EC 2.8.1.8). Catalysed by lipoyl synthase: lipA.

[Further reactions]
  Pyruvate + Thiamin diphosphate => 2-(alpha-Hydroxyethyl)thiamine diphosphate. Pyruvate + Thiamin diphosphate <=> 2-(alpha-Hydroxyethyl)thiamine diphosphate + CO2 (R00014, EC 1.2.4.1). Catalysed by pyruvate dehydrogenase E1 component: aceE (N7E01_17865).
  2-(alpha-Hydroxyethyl)thiamine diphosphate + Enzyme N6-(lipoyl)lysine <=> [Dihydrolipoyllysine-residue acetyltransferase] S-acetyldihydrolipoyllysine + Thiamin diphosphate (R03270, EC 1.2.4.1). Catalysed by pyruvate dehydrogenase E1 component: aceE.
  [Protein]-S8-aminomethyldihydrolipoyllysine + Tetrahydrofolate <=> Dihydrolipoylprotein + 5,10-Methylenetetrahydrofolate + Ammonia (R04125, EC 2.1.2.10). Catalysed by glycine cleavage system T protein (aminomethyltransferase): gcvT (N7E01_03865).
  [Dihydrolipoyllysine-residue succinyltransferase] S-glutaryldihydrolipoyllysine => Enzyme N6-(dihydrolipoyl)lysine + Glutaryl-CoA. Glutaryl-CoA + Enzyme N6-(dihydrolipoyl)lysine <=> CoA + [Dihydrolipoyllysine-residue succinyltransferase] S-glutaryldihydrolipoyllysine (R02571, EC 2.3.1.61). Catalysed by 2-oxoglutarate dehydrogenase E2 component (dihydrolipoamide succinyltransferase): odhB (N7E01_01650).
  [Dihydrolipoyllysine-residue succinyltransferase] S-succinyldihydrolipoyllysine => Succinyl-CoA + Enzyme N6-(dihydrolipoyl)lysine. Succinyl-CoA + Enzyme N6-(dihydrolipoyl)lysine <=> CoA + [Dihydrolipoyllysine-residue succinyltransferase] S-succinyldihydrolipoyllysine (R02570, EC 2.3.1.61). Catalysed by 2-oxoglutarate dehydrogenase E2 component (dihydrolipoamide succinyltransferase): odhB.

[Other genes on the map]
  gcvH (N7E01_03860): glycine cleavage system H protein [K02437]

Name of this pathway: Lipoic acid metabolism - Neopusillimonas aromaticivorans
KEGG pathway narm00785
Class: Metabolism > Metabolism of cofactors and vitamins

[Modules complete in this genome]
  Lipoic acid biosynthesis, plants and bacteria, octanoyl-ACP => dihydrolipoyl-E2/H (M00881)
